External stimuli response > symbiont > lipid biosynthesis > glycerol-3-phosphate acyl transferase (RAM2)
Manihot esculenta, MapMan bin assignment (MapMan store resource 540)

Identifier: 26.10.3.2
Parent bin: External stimuli response > symbiont > lipid biosynthesis

Genes assigned to this bin (1):
- LOC110611359 (glycerol-3-phosphate acyltransferase RAM2)
